Organism: Marchantia polymorpha
Source: MapMan bin assignment (MapMan store resource 538)

Genes assigned to this bin (4):
mapoly0073s0072, mapoly0073s0071, mapoly0023s0037, mapoly0016s0174

MapMan bin: Enzyme classification > EC_3 hydrolases > EC_3.5 hydrolase acting on carbon-nitrogen bond, other than peptide bond
Identifier: 50.3.5
Parent bin: Enzyme classification > EC_3 hydrolases
